Biotin biosynthesis in Allochromatium vinosum DSM 180

Genome GCF_000025485.1 (Gammaproteobacteria); 6 of 8 orthologous groups present.

- UbiE, Ubiquinone/menaquinone biosynthesis C-methylase UbiE/MenG (COG2226): ALVIN_RS01600 (WP_012969558.1, 250 aa), ALVIN_RS01910 (WP_012969620.1, 255 aa), ALVIN_RS02610 (WP_012969756.1, 291 aa), ALVIN_RS03785 (WP_012969986.1, 240 aa), ALVIN_RS08920 (WP_012970996.1, 293 aa), ALVIN_RS12780 (WP_012971743.1, 370 aa), ALVIN_RS14845 (WP_012972142.1, 249 aa), ALVIN_RS15755 (WP_012972324.1, 214 aa)
- BioF, 7-keto-8-aminopelargonate synthetase (COG0156; EC 2.3.1.47): ALVIN_RS02620 (WP_012969758.1, 392 aa)
- BioA, Adenosylmethionine-8-amino-7-oxononanoate aminotransferase (COG0161; EC 2.6.1.62): ALVIN_RS06090 (WP_012970446.1, 429 aa)
- BioD, Dethiobiotin synthetase (COG0132; EC 6.3.3.3): ALVIN_RS02605 (WP_012969755.1, 222 aa)
- BioB, Biotin synthase (COG0502; EC 2.8.1.6): ALVIN_RS02625 (WP_012969759.1, 347 aa), ALVIN_RS09800 (WP_012971169.1, 343 aa)
- BirA2, Biotin-protein ligase (COG0340; EC 6.3.4.15): ALVIN_RS01430 (WP_012969524.1, 332 aa)
Not found in this genome: CypX (COG2124), BioW (COG1424)
